Haecon_GEMv07 (haecon-GEM): Protein modification
Organism: Haemonchus contortus
5 reactions and 1 gene.

reaction | equation | compartment | EC | gene rule | PMID
MAR09735 | [protein]-L-citrulline + H2O → [protein] + citrulline | cytosol | - | - | -
MAR07282 | [protein] + asparagine → [protein]-L-asparagine + H2O | cytosol | - | - | -
MAR07616 | [protein] + tyrosine → [protein]-L-tyrosine + H2O | cytosol | - | - | -
3'-Phosphoadenylylsulfate:protein-tyrosine O-sulfotransferase | [protein]-L-tyrosine + PAPS ⇌ [protein]-tyrosine-O-sulfate + H+ + PAP | cytosol | - | V3C99_002259 | -
MAR07621 | [protein] + arginine → [protein]-L-arginine + H2O | cytosol | - | - | -